Sesquiterpenoid and triterpenoid biosynthesis - Oryza glaberrima (African rice)
KEGG pathway ogl00909
Organism: Oryza glaberrima (African rice) (Eukaryotes > Plants > Monocots > Grass family)
Projected from a reference pathway through KEGG orthologs, so not all of it need apply to this organism.
Class: Metabolism > Metabolism of terpenoids and polyketides

Reactions
  trans,trans-Farnesyl diphosphate => Presqualene diphosphate. 2 trans,trans-Farnesyl diphosphate <=> Diphosphate + Presqualene diphosphate (R00702, EC 2.5.1.21). Catalysed by farnesyl-diphosphate farnesyltransferase: 127766854, 127780027.
  Presqualene diphosphate => Squalene. Presqualene diphosphate + NADPH + H+ <=> Diphosphate + Squalene + NADP+ (R02872, EC 2.5.1.21). Catalysed by farnesyl-diphosphate farnesyltransferase: 127766854, 127780027.
  Squalene => (S)-2,3-Epoxysqualene. Squalene + Oxygen + [Reduced NADPH---hemoprotein reductase] <=> (S)-2,3-Epoxysqualene + [Oxidized NADPH---hemoprotein reductase] + H2O (R02874, EC 1.14.14.17). Catalysed by squalene monooxygenase: 127768083, 127768084.
  (S)-2,3-Epoxysqualene <=> Parkeol (R09907, EC 5.4.99.47). Catalysed by parkeol synthase: 127754163.
  (S)-2,3-Epoxysqualene <=> Achilleol B (R09908, EC 5.4.99.48). Catalysed by achilleol B synthase: 127754440, 127755054, 127755055, 127755075, 127764028, 127774076.
  (2E,6E)-Farnesol => 2-trans,6-trans-Farnesal. (2E,6E)-Farnesol + NAD+ <=> 2-trans,6-trans-Farnesal + NADH + H+ (R10412, EC 1.1.1.354). Catalysed by NAD+-dependent farnesol dehydrogenase: 127767169, 127767170.
